Protein translocation > mitochondrion > outer mitochondrion membrane TOM translocation system > component Tom7
Citrus clementina, MapMan bin assignment (PLAZA 5.0)

Identifier: 23.2.1.3
Parent bin: Protein translocation > mitochondrion > outer mitochondrion membrane TOM translocation system

Genes assigned to this bin (2):
- LOC18042791 (mitochondrial import receptor subunit TOM7-1)
- LOC18046265 (mitochondrial import receptor subunit TOM7-1)
